Organism: Methylorubrum rhodinum. Proteins placed by automatic annotation (unreviewed entries).

Sub-pathway: (S)-dihydroorotate from bicarbonate
Step 1 of 3: carbamoyl-phosphate synthase (glutamine-hydrolyzing) (EC 6.3.5.5); glutaminase (EC 3.5.1.2). Genes: carA (HNR00_000358, A0A840ZDG7)
  hydrogencarbonate + L-glutamine + 2 ATP + H2O = carbamoyl phosphate + L-glutamate + 2 ADP + phosphate + 2 H(+) [RHEA:18633]
  L-glutamine + H2O = L-glutamate + NH4(+) [RHEA:15889]
Step 1 of 3: carbamoyl-phosphate synthase (glutamine-hydrolyzing) (EC 6.3.5.5); carbamoyl-phosphate synthase (ammonia) (EC 6.3.4.16). Genes: carB (HNR00_002960, A0A840ZJH4)
  hydrogencarbonate + L-glutamine + 2 ATP + H2O = carbamoyl phosphate + L-glutamate + 2 ADP + phosphate + 2 H(+) [RHEA:18633]
  hydrogencarbonate + NH4(+) + 2 ATP = carbamoyl phosphate + 2 ADP + phosphate + 2 H(+) [RHEA:18029]
Step 2 of 3: aspartate carbamoyltransferase (EC 2.1.3.2). Genes: pyrB (HNR00_000311, A0A840ZCL8)
  carbamoyl phosphate + L-aspartate = N-carbamoyl-L-aspartate + phosphate + H(+) [RHEA:20013]

Sub-pathway: orotate from (S)-dihydroorotate (quinone route)
Step 1 of 1: dihydroorotate dehydrogenase (quinone) (EC 1.3.5.2). Genes: HNR00_002515 (A0A840ZIQ0)
  (S)-dihydroorotate + a quinone = orotate + a quinol [RHEA:30187]

Sub-pathway: UMP from orotate
Step 1 of 2: orotate phosphoribosyltransferase (EC 2.4.2.10). Genes: pyrE (HNR00_002403, A0A840ZIE8)
  orotidine 5'-phosphate + diphosphate = orotate + 5-phospho-alpha-D-ribose 1-diphosphate [RHEA:10380]
Step 2 of 2: orotidine-5'-phosphate decarboxylase (EC 4.1.1.23). Genes: pyrF (HNR00_000621, A0A840ZFG9)
  orotidine 5'-phosphate + H(+) = UMP + CO2 [RHEA:11596]

Pathway: UMP biosynthesis via de novo pathway (pyrimidine metabolism) in Methylorubrum rhodinum.
